# Carbohydrate metabolism > sucrose metabolism > degradation > invertase activities > alkaline sucrose-specific invertase (CIN)

Organism: Oryza sativa Japonica Group
Source: MapMan bin assignment (MapMan store resource 541)

Genes assigned to this bin (8):
- LOC4329537 (neutral/alkaline invertase 3, chloroplastic-like)
- LOC9269377 (probable alkaline/neutral invertase F)
- LOC4326838 (neutral/alkaline invertase 1, mitochondrial-like)
- LOC4335766 (neutral/alkaline invertase 3, chloroplastic-like)
- LOC4329626 (cytosolic invertase 1-like)
- LOC4335880 (cytosolic invertase 1-like)
- LOC4332650 (neutral/alkaline invertase 1, mitochondrial-like)
- LOC4349916 (probable alkaline/neutral invertase F)

Identifier: 3.1.4.1.3
Parent bin: Carbohydrate metabolism > sucrose metabolism > degradation > invertase activities
